# Lipid metabolism > fatty acid biosynthesis > acetyl-CoA carboxylation > polymeric acetyl-CoA carboxylase complex > BC-BCCP-BADC subcomplex

Organism: Schrenkiella parvula
Source: MapMan bin assignment (PLAZA 5.0)

Lipid metabolism > fatty acid biosynthesis > acetyl-CoA carboxylation > polymeric acetyl-CoA carboxylase complex > BC-BCCP-BADC subcomplex > biotin carboxylase subunit (BC) (1):
- Sp1g08840

Lipid metabolism > fatty acid biosynthesis > acetyl-CoA carboxylation > polymeric acetyl-CoA carboxylase complex > BC-BCCP-BADC subcomplex > biotin carboxyl carrier subunit (BCCP) (2):
Sp6g27780, Sp6g28570

Lipid metabolism > fatty acid biosynthesis > acetyl-CoA carboxylation > polymeric acetyl-CoA carboxylase complex > BC-BCCP-BADC subcomplex > regulatory subunit (BADC) (3):
Sp1g39210, Sp3g13990, Sp5g06400

Identifier: 5.1.3.2.3
Parent bin: Lipid metabolism > fatty acid biosynthesis > acetyl-CoA carboxylation > polymeric acetyl-CoA carboxylase complex
Child terms with annotated genes: Lipid metabolism > fatty acid biosynthesis > acetyl-CoA carboxylation > polymeric acetyl-CoA carboxylase complex > BC-BCCP-BADC subcomplex > biotin carboxylase subunit (BC) (1); Lipid metabolism > fatty acid biosynthesis > acetyl-CoA carboxylation > polymeric acetyl-CoA carboxylase complex > BC-BCCP-BADC subcomplex > biotin carboxyl carrier subunit (BCCP) (2); Lipid metabolism > fatty acid biosynthesis > acetyl-CoA carboxylation > polymeric acetyl-CoA carboxylase complex > BC-BCCP-BADC subcomplex > regulatory subunit (BADC) (3)
